Organism: Mycobacterium asiaticum. Proteins placed by automatic annotation (unreviewed entries).

Sub-pathway: phenylpyruvate from prephenate
Step 1 of 1: prephenate dehydratase (EC 4.2.1.51). Genes: pheA (A5636_21350, A0A1A3NB06)
  prephenate + H(+) = 3-phenylpyruvate + CO2 + H2O [RHEA:21648]

Pathway: L-phenylalanine biosynthesis (amino-acid biosynthesis) in Mycobacterium asiaticum.
